Pathway: Lysine degradation - Methanohalophilus mahii
KEGG pathway mmh00310
Organism: Methanohalophilus mahii (Prokaryotes > Archaea > Methanobacteriota > Methanohalophilus)
Derived from the reference map by orthology, which does not show that the pathway is active here.
Class: Metabolism > Amino acid metabolism

Reactions:
  Acetoacetyl-CoA => Acetyl-CoA. 2 Acetyl-CoA <=> CoA + Acetoacetyl-CoA (R00238, EC 2.3.1.9). Catalysed by acetyl-CoA C-acetyltransferase: Mmah_0165.
  L-Lysine <=> (3S)-3,6-Diaminohexanoate (R00461, EC 5.4.3.2). Catalysed by lysine 2,3-aminomutase: Mmah_0483, Mmah_1439.
